FOLR1
Organism: Homo sapiens
Evidence: text mining, prediction, high-throughput screens or automatic expansion of pathway diagrams; not curated as such by hand
Identifier: P15328
Protein name: Folate receptor alpha

Text-mined or predicted regulation:
1. NCOR1 (Nuclear receptor corepressor 1) represses transcription of FOLR1 [GEREDB; PMID 17599049]
2. NCOR2 (Nuclear receptor corepressor 2) represses transcription of FOLR1 [GEREDB; PMID 17599049]
3. Transcription factors without a cited paper, each regulates transcription of FOLR1: BRF2 [ReMap, DoRothEA confidence D]; CTCF, FOS, FOXA1, GATA3, TFAP2C [PAZAR, DoRothEA confidence D]; SPI1 [RegNetwork, TRED, DoRothEA confidence D]; STAT1 [HOCOMOCO, JASPAR, PAZAR, DoRothEA confidence C]